Organism: Coffea canephora
Source: MapMan bin assignment (PLAZA 5.0)

Genes assigned to this bin (5):
Cc03_g12920, Cc10_g11300, Cc06_g03880, Cc01_g14280, Cc02_g06490

MapMan bin: Protein modification > phosphorylation > TKL protein kinase superfamily > protein kinase (Crinkly-like)
Identifier: 18.4.1.26
Parent bin: Protein modification > phosphorylation > TKL protein kinase superfamily
